# Novobiocin biosynthesis - Komagataeibacter medellinensis
KEGG pathway gxy00401
Organism: Komagataeibacter medellinensis (Prokaryotes > Bacteria > Alphaproteobacteria > Komagataeibacter)
The steps and any description are KEGG's general ones. This genome's genes are matched to them by orthology.
Class: Metabolism > Biosynthesis of other secondary metabolites

## Reactions
  L-Tyrosine <=> 3-(4-Hydroxyphenyl)pyruvate. L-Tyrosine + 2-Oxoglutarate <=> 3-(4-Hydroxyphenyl)pyruvate + L-Glutamate (R00734, EC 2.6.1.1, 2.6.1.9). Catalysed by aspartate aminotransferase: GLX_09460, GLX_09470; histidinol-phosphate aminotransferase: GLX_20670.
  Prephenate => 3-(4-Hydroxyphenyl)pyruvate. Prephenate + NAD+ <=> 3-(4-Hydroxyphenyl)pyruvate + CO2 + NADH + H+ (R01728, EC 1.3.1.12). Catalysed by cyclohexadieny/prephenate dehydrogenase: GLX_17400.
